Oxidative phosphorylation - Hahella sp. KA22
KEGG pathway hahe00190
Organism: Hahella sp. KA22 (Prokaryotes > Bacteria > other Gammaproteobacteria > Hahella)
Derived from the reference map by orthology, which does not show that the pathway is active here.
Only part of this genome's gene assignments is listed here.
Class: Metabolism > Energy metabolism

[Reactions]
Succinate + Quinone => Fumarate + Hydroquinone. Quinone + Succinate <=> Hydroquinone + Fumarate (R02164, EC 1.3.5.1). Catalysed by succinate dehydrogenase iron-sulfur subunit: ENC22_09120; succinate dehydrogenase cytochrome b subunit: sdhC (ENC22_09105); succinate dehydrogenase membrane anchor subunit: sdhD (ENC22_09110).

[Other genes on the map]
ccoN (ENC22_10370): cytochrome c oxidase cbb3-type subunit I [K00404; EC 7.1.1.9]
ccoO (ENC22_10365): cytochrome c oxidase cbb3-type subunit II [K00405]
ccoP (ENC22_10355): cytochrome c oxidase cbb3-type subunit III [K00406]
petA (ENC22_04465): ubiquinol-cytochrome c reductase iron-sulfur subunit [K00411; EC 7.1.1.8]
ENC22_04470: cytochrome bc complex cytochrome b subunit [K00412]
cydX (ENC22_24955): cytochrome bd-I ubiquinol oxidase subunit X [K00424; EC 7.1.1.7]
ENC22_02785: cytochrome d ubiquinol oxidase subunit II [K00426; EC 7.1.1.7]
cydB (ENC22_24950): cytochrome d ubiquinol oxidase subunit II [K00426; EC 7.1.1.7]
ppk1 (ENC22_04175): polyphosphate kinase [K00937; EC 2.7.4.1]
ENC22_30775: F0F1 ATP synthase subunit A [K02108]
ENC22_03800: ATP F0F1 synthase subunit C [K02110]
ENC22_30770: F0F1 ATP synthase subunit C [K02110]
ENC22_03785: F0F1 ATP synthase subunit gamma [K02115]
ENC22_30750: F0F1 ATP synthase subunit gamma [K02115]
ENC22_00270: protoheme IX farnesyltransferase [K02257; EC 2.5.1.141]
ENC22_00265: heme A synthase [K02259; EC 1.17.99.9]
ctaD (ENC22_00240): cytochrome c oxidase subunit I [K02274; EC 7.1.1.9]
coxB (ENC22_00235): cytochrome c oxidase subunit II [K02275; EC 7.1.1.9]

[Modules complete in this genome]
Cytochrome c oxidase, cbb3-type (M00156)
Succinate dehydrogenase, prokaryotes (M00149)
Cytochrome bc1 complex respiratory unit (M00151)
Cytochrome c oxidase, prokaryotes (M00155)
F-type ATPase, prokaryotes and chloroplasts (M00157)
